A KEGG organism pathway
Organism: Chloracidobacterium validum (Prokaryotes > Bacteria > Acidobacteriota > Chloracidobacterium)
Projected from a reference pathway through KEGG orthologs, so not all of it need apply to this organism.

[Reactions]
- L-Tyrosine <=> 3-(4-Hydroxyphenyl)pyruvate. L-Tyrosine + 2-Oxoglutarate <=> 3-(4-Hydroxyphenyl)pyruvate + L-Glutamate (R00734, EC 2.6.1.1, 2.6.1.9). Catalysed by aspartate aminotransferase: J8C06_10355, J8C06_10495; histidinol-phosphate aminotransferase: hisC (J8C06_06285).

The pathway described above: Novobiocin biosynthesis - Chloracidobacterium validum
KEGG pathway cvl00401
Class: Metabolism > Biosynthesis of other secondary metabolites
